NAD biosynthesis in Sorangium cellulosum So ce56

Genome GCF_000067165.1 (Myxococcota); 7 of 9 orthologous groups present.

- NadB, Aspartate oxidase (COG0029; EC 1.4.3.16): SCE_RS03355 (WP_012233274.1, 558 aa)
  L-aspartate + O2 = iminosuccinate + H2O2
- NadA, Quinolinate synthase (COG0379; EC 2.5.1.72): SCE_RS38055 (WP_012240033.1, 319 aa)
  iminosuccinate + dihydroxyacetone phosphate = quinolinate + phosphate + 2 H2O + H(+)
- NadC, Nicotinate-nucleotide pyrophosphorylase (COG0157; EC 2.4.2.19): SCE_RS13190 (WP_044964775.1, 285 aa)
  nicotinate beta-D-ribonucleotide + CO2 + diphosphate = quinolinate + 5-phospho-alpha-D-ribose 1-diphosphate + 2 H(+)
- PncB, Nicotinate phosphoribosyltransferase (COG1488; EC 6.3.4.21): SCE_RS19015 (WP_012236342.1, 460 aa), SCE_RS42510 (WP_012240906.1, 402 aa)
  5-phospho-alpha-D-ribose 1-diphosphate + nicotinate + ATP + H2O = nicotinate beta-D-ribonucleotide + ADP + phosphate + diphosphate
- NadD, Nicotinate mononucleotide adenylyltransferase (COG1057; EC 2.7.7.18): SCE_RS12585 (WP_012235089.1, 220 aa)
  nicotinate beta-D-ribonucleotide + ATP + H(+) = deamido-NAD(+) + diphosphate
- NadE, NAD+ synthase (COG0171; EC 6.3.1.5): SCE_RS19600 (WP_012236453.1, 324 aa), SCE_RS46140 (WP_012241618.1, 639 aa)
  deamido-NAD(+) + NH4(+) + ATP = AMP + diphosphate + NAD(+) + H(+)
- PncC, Nicotinamide mononucleotide deamidase (COG1546; EC 3.5.1.42): SCE_RS41840 (WP_044967075.1, 413 aa)
  beta-nicotinamide D-ribonucleotide + H2O = nicotinate beta-D-ribonucleotide + NH4(+)
Not found in this genome: NadR (COG1056), NadR3 (COG3172)
